MapMan bin: RNA biosynthesis > DNA-dependent RNA polymerase (Pol) complexes > Pol I-V shared regulatory components > subunit 5
Species: Chlamydomonas reinhardtii
Database: MapMan bin assignment (PLAZA 5.0)
Identifier: 15.1.6.3
Parent bin: RNA biosynthesis > DNA-dependent RNA polymerase (Pol) complexes > Pol I-V shared regulatory components

Genes assigned to this bin (1):
- CHLRE_09g403219v5 (uncharacterized protein)
